Organism: Penicilliopsis zonata CBS 506.65. Proteins placed by automatic annotation (unreviewed entries).

Other members. Genes: ASPZODRAFT_2119063 (A0A1L9S6J2), ASPZODRAFT_16054 (A0A1L9SJU9), ASPZODRAFT_57984 (A0A1L9SS49)

Pathway: xylan degradation (glycan degradation) in Penicilliopsis zonata CBS 506.65.
